A KEGG organism pathway
Organism: Purpureocillium lilacinum (Eukaryotes > Fungi > Ascomycetes > Sordariomycetes)
Derived from the reference map by orthology, which does not show that the pathway is active here.

Reaction sequence 1 (genes listed for only part of it):
Step 1: UDP-glucose => UDP-4-dehydro-6-deoxy-D-glucose. Reaction R00293. No gene is listed for this step.
Step 2: UDP-4-dehydro-6-deoxy-D-glucose <=> UDP-4-keto-rhamnose (R08704, EC 1.1.1.-, 5.1.3.-). Catalysed by 3,5-epimerase/4-reductase: PLICBS_007579 (28886078), PLICBS_004198 (28892136).
Step 3: UDP-4-keto-rhamnose => UDP-L-rhamnose. UDP-4-keto-rhamnose + NADPH + H+ <=> UDP-L-rhamnose + NADP+ (R08705, EC 1.1.1.-). Catalysed by 3,5-epimerase/4-reductase: PLICBS_007579, PLICBS_004198.

Further reactions:
- UDP-glucose => UDP-glucuronate. UDP-glucose + H2O + 2 NAD+ <=> UDP-glucuronate + 2 NADH + 2 H+ (R00286, EC 1.1.1.22). Catalysed by UDPglucose 6-dehydrogenase: PLICBS_004776 (28890895).
- D-Mannose 1-phosphate <=> GDP-mannose. GTP + D-Mannose 1-phosphate <=> Diphosphate + GDP-mannose (R00885, EC 2.7.7.13). Catalysed by mannose-1-phosphate guanylyltransferase: PLICBS_007855 (28886376), PLICBS_010567 (28891349).
- Ferricytochrome b5 => Ferrocytochrome b5. NADH + 2 Ferricytochrome b5 <=> NAD+ + 2 Ferrocytochrome b5 + H+ (R00100, EC 1.6.2.2). Catalysed by cytochrome-b5 reductase: PLICBS_007499 (28885984), PLICBS_002840 (28887598), PLICBS_004538 (28891160), PLICBS_010245 (28891710), PLICBS_007479 (90643228).
- D-Glucose 1-phosphate <=> UDP-glucose. UTP + D-Glucose 1-phosphate <=> Diphosphate + UDP-glucose (R00289, EC 2.7.7.9). Catalysed by UTP--glucose-1-phosphate uridylyltransferase: PLICBS_002439 (28887161).
- N-Acetyl-alpha-D-glucosamine 1-phosphate => UDP-N-acetyl-alpha-D-glucosamine. UTP + N-Acetyl-alpha-D-glucosamine 1-phosphate <=> Diphosphate + UDP-N-acetyl-alpha-D-glucosamine (R00416, EC 2.7.7.23). Catalysed by UDP-N-acetylglucosamine/UDP-N-acetylgalactosamine diphosphorylase: PLICBS_004470 (28891232).

Name of this pathway: O-Antigen nucleotide sugar biosynthesis - Purpureocillium lilacinum
KEGG pathway plj00541
Class: Metabolism > Glycan biosynthesis and metabolism
